Organism: Chryseobacterium indologenes. Proteins placed by automatic annotation (unreviewed entries).

Sub-pathway: 4-methyl-5-(2-phosphoethyl)-thiazole from 5-(2-hydroxyethyl)-4-methylthiazole
Step 1 of 1: hydroxyethylthiazole kinase (EC 2.7.1.50). Genes: thiM (AOB46_15895, A0A0N0ZTE6)
  5-(2-hydroxyethyl)-4-methylthiazole + ATP = 4-methyl-5-(2-phosphooxyethyl)-thiazole + ADP + H(+) [RHEA:24212]

Sub-pathway: thiamine phosphate from 4-amino-2-methyl-5-diphosphomethylpyrimidine and 4-methyl-5-(2-phosphoethyl)-thiazole
Step 1 of 1: thiamine phosphate synthase (EC 2.5.1.3). Genes: thiE (AOB46_15890, A0A0N0ZVM1)
  4-methyl-5-(2-phosphooxyethyl)-thiazole + 4-amino-2-methyl-5-(diphosphooxymethyl)pyrimidine + H(+) = thiamine phosphate + diphosphate [RHEA:22328]
  2-[(2R,5Z)-2-carboxy-4-methylthiazol-5(2H)-ylidene]ethyl phosphate + 4-amino-2-methyl-5-(diphosphooxymethyl)pyrimidine + 2 H(+) = thiamine phosphate + CO2 + diphosphate [RHEA:47844]
  2-(2-carboxy-4-methylthiazol-5-yl)ethyl phosphate + 4-amino-2-methyl-5-(diphosphooxymethyl)pyrimidine + 2 H(+) = thiamine phosphate + CO2 + diphosphate [RHEA:47848]
Step 1 of 1: thiamine phosphate synthase (EC 2.5.1.3). Genes: thiE (AOB46_09525, A0A0N0ZUX9)
  2-(2-carboxy-4-methylthiazol-5-yl)ethyl phosphate + 4-amino-2-methyl-5-(diphosphooxymethyl)pyrimidine + 2 H(+) = thiamine phosphate + CO2 + diphosphate [RHEA:47848]
  2-[(2R,5Z)-2-carboxy-4-methylthiazol-5(2H)-ylidene]ethyl phosphate + 4-amino-2-methyl-5-(diphosphooxymethyl)pyrimidine + 2 H(+) = thiamine phosphate + CO2 + diphosphate [RHEA:47844]
  4-methyl-5-(2-phosphooxyethyl)-thiazole + 4-amino-2-methyl-5-(diphosphooxymethyl)pyrimidine + H(+) = thiamine phosphate + diphosphate [RHEA:22328]

Sub-pathway: thiamine diphosphate from thiamine phosphate
Step 1 of 1: thiamine-phosphate kinase (EC 2.7.4.16). Genes: thiL (AOB46_14705, A0A0N0ZTT0)
  thiamine phosphate + ATP = thiamine diphosphate + ADP [RHEA:15913]

Not placed at a step:
Member: phosphomethylpyrimidine synthase (EC 4.1.99.17). Genes: thiC (AOB46_09535, A0A0N0ZWZ9)
  5-amino-1-(5-phospho-beta-D-ribosyl)imidazole + S-adenosyl-L-methionine = 4-amino-2-methyl-5-(phosphooxymethyl)pyrimidine + CO + 5'-deoxyadenosine + formate + L-methionine + 3 H(+) [RHEA:24840]
Member: thiazole synthase (EC 2.8.1.10). Genes: thiG (AOB46_09520, A0A0N0ZVM2)
  [ThiS sulfur-carrier protein]-C-terminal-Gly-aminoethanethioate + 2-iminoacetate + 1-deoxy-D-xylulose 5-phosphate = [ThiS sulfur-carrier protein]-C-terminal Gly-Gly + 2-[(2R,5Z)-2-carboxy-4-methylthiazol-5(2H)-ylidene]ethyl phosphate + 2 H2O + H(+) [RHEA:26297]
Member: aminopyrimidine aminohydrolase (EC 3.5.99.2). Genes: AOB46_15880 (A0A0N0ZU73)
  4-amino-5-aminomethyl-2-methylpyrimidine + H2O = 4-amino-5-hydroxymethyl-2-methylpyrimidine + NH4(+) [RHEA:31799]
  thiamine + H2O = 5-(2-hydroxyethyl)-4-methylthiazole + 4-amino-5-hydroxymethyl-2-methylpyrimidine + H(+) [RHEA:17509]

Pathway: thiamine diphosphate biosynthesis (cofactor biosynthesis) in Chryseobacterium indologenes.
